A KEGG organism pathway
Organism: Rothia kristinae (Prokaryotes > Bacteria > Actinomycetota > Rothia)
Genes are placed on KEGG's reference pathway by orthology. The organism may not use every step.

Reaction sequence 1
1) D-Glucose 1-phosphate => dTDP-glucose. dTTP + D-Glucose 1-phosphate <=> Diphosphate + dTDP-glucose (R02328, EC 2.7.7.24). Catalysed by glucose-1-phosphate thymidylyltransferase: rfbA (I6G21_06790).
2) dTDP-glucose => dTDP-4-oxo-6-deoxy-D-glucose. dTDP-glucose <=> dTDP-4-oxo-6-deoxy-D-glucose + H2O (R06513, EC 4.2.1.46). Catalysed by dTDP-glucose 4,6-dehydratase: rfbB (I6G21_06795).
3) dTDP-4-oxo-6-deoxy-D-glucose <=> dTDP-4-dehydro-beta-L-rhamnose (R06514, EC 5.1.3.13). Catalysed by dTDP-4-dehydrorhamnose 3,5-epimerase/reductase: rfbD (I6G21_06800).
4) dTDP-4-dehydro-beta-L-rhamnose => dTDP-L-rhamnose. dTDP-L-rhamnose + NADP+ <=> dTDP-4-dehydro-beta-L-rhamnose + NADPH + H+ (R02777, EC 1.1.1.133). Catalysed by dTDP-4-dehydrorhamnose 3,5-epimerase/reductase: rfbD.

Further reactions
D-Glucose 1-phosphate <=> D-Glucose 6-phosphate (R08639, EC 5.4.2.2). Catalysed by phosphoglucomutase: I6G21_02990.

This pathway is Streptomycin biosynthesis - Rothia kristinae.
KEGG pathway rkr00521
Class: Metabolism > Biosynthesis of other secondary metabolites

Modules complete in this genome
dTDP-L-Rha biosynthesis, Glc-1P => dTDP-L-Rha (M00793)
